# Chloroalkane and chloroalkene degradation - Mycolicibacterium austroafricanum
KEGG pathway maus00625
Organism: Mycolicibacterium austroafricanum (Prokaryotes > Bacteria > Actinomycetota > Mycolicibacterium)
Projected from a reference pathway through KEGG orthologs, so not all of it need apply to this organism.
Only part of this genome's gene assignments is listed here.
Class: Metabolism > Xenobiotics biodegradation and metabolism

[Reactions]
- Formaldehyde => Formate. 2 Formaldehyde + H2O <=> Formate + Methanol (R00614, EC 1.2.98.1). Catalysed by formaldehyde dismutase / methanol dehydrogenase: mdo (JN090_27385).
- Chloroacetaldehyde => Chloroacetic acid. Chloroacetaldehyde + NAD+ + H2O <=> Chloroacetic acid + NADH + H+ (R05286, EC 1.2.1.3). Catalysed by aldehyde dehydrogenase (NAD+): JN090_00535, JN090_09010, JN090_10155, JN090_13600, JN090_18745, JN090_20260, JN090_24565, JN090_25620, JN090_26075.
- Chloroacetic acid => Glycolate. Chloroacetic acid + H2O <=> Glycolate + Hydrochloric acid (R05287, EC 3.8.1.2). Catalysed by 2-haloacid dehalogenase: JN090_00550.
- trans-3-Chloro-2-propene-1-ol => trans-3-Chloroallyl aldehyde. trans-3-Chloro-2-propene-1-ol + NAD+ <=> trans-3-Chloroallyl aldehyde + NADH + H+ (R05233, EC 1.1.1.1). Catalysed by S-(hydroxymethyl)glutathione dehydrogenase / alcohol dehydrogenase: JN090_25655; acetaldehyde dehydrogenase / alcohol dehydrogenase: adhE (JN090_01730); alcohol dehydrogenase, propanol-preferring: adhP (JN090_06030), JN090_14645, JN090_27240.
- trans-3-Chloroallyl aldehyde => trans-3-Chloroacrylic acid. trans-3-Chloroallyl aldehyde + H2O <=> trans-3-Chloroacrylic acid + 2 H+ (R05237, EC 1.2.1.3). Catalysed by aldehyde dehydrogenase (NAD+): JN090_00535, JN090_09010, JN090_10155, JN090_13600, JN090_18745, JN090_20260, JN090_24565, JN090_25620, JN090_26075.
- cis-3-Chloro-2-propene-1-ol => cis-3-Chloroallyl aldehyde. cis-3-Chloro-2-propene-1-ol + NAD+ <=> cis-3-Chloroallyl aldehyde + NADH + H+ (R05234, EC 1.1.1.1). Catalysed by S-(hydroxymethyl)glutathione dehydrogenase / alcohol dehydrogenase: JN090_25655; acetaldehyde dehydrogenase / alcohol dehydrogenase: adhE; alcohol dehydrogenase, propanol-preferring: adhP, JN090_14645, JN090_27240.
- cis-3-Chloroallyl aldehyde => cis-3-Chloroacrylic acid. cis-3-Chloroallyl aldehyde + H2O <=> cis-3-Chloroacrylic acid + 2 H+ (R05238, EC 1.2.1.3). Catalysed by aldehyde dehydrogenase (NAD+): JN090_00535, JN090_09010, JN090_10155, JN090_13600, JN090_18745, JN090_20260, JN090_24565, JN090_25620, JN090_26075.
- Ethylene => Ethylene oxide. Ethylene + Oxygen + NADH + H+ <=> Ethylene oxide + NAD+ + H2O (R05444, EC 1.14.13.69). Catalysed by alkene monooxygenase beta subunit: JN090_29445.
- Vinyl chloride => Chloroethylene oxide. Vinyl chloride + NADH + H+ + Oxygen <=> Chloroethylene oxide + NAD+ + H2O (R11901, EC 1.14.13.69). Catalysed by alkene monooxygenase beta subunit: JN090_29445.
